pyridoxal 5'-phosphate salvage II (plants)

Organism: Dioscorea rotundata
Source: DrotundataCyc enzyme list, placed on PMN pathways by enzyme name (computationally predicted pathway/genome database)

Steps:
1. pyridoxine 5'-phosphate + H2O => pyridoxine + phosphate (EC 3.1.3.74; RXN-14181; location: periplasm (sensu Gram-negative Bacteria))
   no enzyme is linked to this step in the database
   follows step 2
2. ATP + pyridoxine => H+ + ADP + pyridoxine 5'-phosphate (EC 2.7.1.35; PNKIN-RXN)
   no enzyme is linked to this step in the database
   follows step 3, 4
3. dioxygen + pyridoxine 5'-phosphate => hydrogen peroxide + pyridoxal 5'-phosphate (EC 1.4.3.5; PNPOXI-RXN)
   enzyme: pyridoxine 5'-phosphate oxidase, encoded by DRNTG_16481, DRNTG_28147
   follows step 4, 5
4. H+ + NADPH + pyridoxal <=> NADP+ + pyridoxine (EC 1.1.1.65; PYRIDOXINE-4-DEHYDROGENASE-RXN)
   enzyme: pyridoxine 4-dehydrogenase, encoded by DRNTG_31551, DRNTG_23092, DRNTG_02323
   follows step 5
5. pyridoxal + ATP => pyridoxal 5'-phosphate + H+ + ADP (EC 2.7.1.35; PYRIDOXKIN-RXN)
   enzyme: pyridoxal kinase, encoded by DRNTG_05518
   follows step 9, 3
6. pyridoxamine 5'-phosphate + H2O => pyridoxamine + phosphate (EC 3.1.3.74; RXN-14046)
   no enzyme is linked to this step in the database
   follows step 8, 7
7. ATP + pyridoxamine => H+ + ADP + pyridoxamine 5'-phosphate (EC 2.7.1.35; PYRAMKIN-RXN)
   no enzyme is linked to this step in the database
   follows step 8
8. dioxygen + H2O + pyridoxamine 5'-phosphate => ammonium + hydrogen peroxide + pyridoxal 5'-phosphate (EC 1.4.3.5; PMPOXI-RXN)
   enzyme: pyridoxamine 5'-phosphate oxidase, encoded by DRNTG_16481, DRNTG_28147
   follows step 6
9. pyridoxal 5'-phosphate + H2O => pyridoxal + phosphate (EC 3.1.3.74; 3.1.3.74-RXN; location: periplasm (sensu Gram-negative Bacteria), cytosol)
   enzyme: pyridoxal phosphatase, encoded by DRNTG_10215, DRNTG_33621, DRNTG_18989, DRNTG_22745
   follows step 5, 3

Genes (10): DRNTG_16481, DRNTG_28147, DRNTG_31551, DRNTG_23092, DRNTG_02323, DRNTG_05518, DRNTG_10215, DRNTG_33621, DRNTG_18989, DRNTG_22745

Identifier: PWY-7204
Synonyms: vitamin B6 salvage (plants)
Pathway class: Vitamin B6 Biosynthesis
Evidence in the reference record: computational

Summary (from the reference record of this pathway):
Vitamin B6 is a group term for pyridoxal (PL), pyridoxine (PN), pyridoxamine (PM) and their 5'-phosphorylated derivatives pyridoxal 5'-phosphate (PLP), pyridoxine 5'-phosphate (PNP) and pyridoxamine 5'-phosphate (PMP) which are also referred to as vitamers. Plants, fungi and bacteria possess the biosynthetic capability to produce vitamin B6 via a de novo PLP biosynthesis [PMID 17822383] however auxotrophic organisms such as mammalians require the external uptake of the non-phosphorylated vitamers which are then being converted to PLP in the intracellular vitamin B6 salvage pathway [PMID 15483325]. Pyridoxal 5'-phosphate is considered the active form of vitamin B6 and is involved as essential cofactor in amino acid biosynthetic pathways [PMID 7840669] [PMID 11402193] [PMID 11344332] and a diversity of other enzymatic reactions [PMID 17512961] [PMID 19145213]. In plants, PLP is known as cofactor of various key enzymes which play a role in ethylene biosynthesis [PMID 10557240], chlorophyll and tetrapyrrole synthesis [PMID 12767809], de novo sphingolipid biosynthesis [PMID 11171191] and carbohydrate metabolism [PMID 6778873]. Moreover, vitamers have been shown to have antioxidant properties impeding the formation of reactive oxygen species (ROS) and are considered to be involved in stress response pathways [PMID 10687384] [PMID 17227548] [PMID 19903353] [PMID 19145213]. The vitamin B6 salvage pathway for plants is very similar to the bacterial variant (see pyridoxal 5'-phosphate salvage I). Three enzymes from plants catalyzing main reactions in the salvage pathway have been characterized so far. The non-phophorylated vitamers PL, PN, and PM are phosphorylated to PLP, PNP, and PMP through pyridoxal kinase(s). So far the phosphorylation of pyridoxal to pyridoxal 5'-phosphate has been demonstrated in wheat and Arabidopsis. Although not tested as substrates in these experiments it is expected that the pyridoxal kinase works likewise with pyridoxine and pyridoxamine [PMID 12244454] [PMID 15499907]. The reverse reactions catalyzed by phosphatases have been suggested based on homologues of microbial and animal genes that exist in plant genomes but no enzymes have been reported yet. The formed phosphorylated vitamers, i.e. pyridoxine 5'-phosphate and pyridoxamine 5'-phosphate are converted to pyridoxal 5'-phosphate by the catalytic action of pyridoxine/pyrimidine 5'-phosphate oxidases [PMID 17224143] [PMID 7138019]. In addition, a pyridoxal reductase from Arabidopsis has been purified that catalyzes the NADPH-dependent reduction of pyridoxal to pyridoxine [PMID 21533842]. Hence, it appears that plants, with the vitamin B6 salvage pathway, maintain pools of the various vitamers and possess the ability to generate and recycle non-phosphorylated and phosphorylated forms which upon demand generate the active vitamin B6 pyridoxal 5'-phosphate.
